Glycerol degradation via glycerol kinase pathway in Lentzea tibetensis

Class: Polyol metabolism. Proteins placed by automatic annotation (unreviewed entries).

Sub-pathway: sn-glycerol 3-phosphate from glycerol
Step 1 of 1: glycerol kinase (EC 2.7.1.30). Genes: glpK (FKR81_34065, A0A563EJA4), glpK (FKR81_28750, A0A563ENP9)
  glycerol + ATP = sn-glycerol 3-phosphate + ADP + H(+) [RHEA:21644]
